# alpha-Linolenic acid metabolism - Scleropages formosus (Asian bonytongue)
KEGG pathway sfm00592
Organism: Scleropages formosus (Asian bonytongue) (Eukaryotes > Animals > Fishes > other Teleostei)
Projected from a reference pathway through KEGG orthologs, so not all of it need apply to this organism.
Class: Metabolism > Lipid metabolism

Reactions:
OPC8-CoA => trans-2-Enoyl-OPC8-CoA. OPC8-CoA + FAD <=> trans-2-Enoyl-OPC8-CoA + FADH2 (R07888, EC 1.3.3.6). Catalysed by acyl-CoA oxidase: acox3 (108938686), acox1 (108940037).
3-Oxo-OPC8-CoA => OPC6-CoA. OPC6-CoA + Acetyl-CoA <=> CoA + 3-Oxo-OPC8-CoA (R07891, EC 2.3.1.16). Catalysed by acetyl-CoA acyltransferase 1: acaa1 (108934024).
OPC6-CoA => trans-2-Enoyl-OPC6-CoA. OPC6-CoA + FAD <=> trans-2-Enoyl-OPC6-CoA + FADH2 (R07892, EC 1.3.3.6). Catalysed by acyl-CoA oxidase: acox3, acox1.
3-Oxo-OPC6-CoA => OPC4-CoA. OPC4-CoA + Acetyl-CoA <=> CoA + 3-Oxo-OPC6-CoA (R07895, EC 2.3.1.16). Catalysed by acetyl-CoA acyltransferase 1: acaa1.
OPC4-CoA => trans-2-Enoyl-OPC4-CoA. OPC4-CoA + FAD <=> trans-2-Enoyl-OPC4-CoA + FADH2 (R07896, EC 1.3.3.6). Catalysed by acyl-CoA oxidase: acox3, acox1.
3-Oxo-OPC4-CoA => (+)-7-Isojasmonic acid CoA. (+)-7-Isojasmonic acid CoA + Acetyl-CoA <=> CoA + 3-Oxo-OPC4-CoA (R07899, EC 2.3.1.16). Catalysed by acetyl-CoA acyltransferase 1: acaa1.
(9Z,12Z,15Z)-Octadecatrienoic acid => Stearidonic acid. (9Z,12Z,15Z)-Octadecatrienoic acid + Reduced acceptor + Oxygen <=> Stearidonic acid + Acceptor + 2 H2O (R07861, EC 1.14.19.-). Catalysed by acyl-CoA 6-desaturase (Delta-6 desaturase): 108921004, 108929076.
Phosphatidylcholine => (9Z,12Z,15Z)-Octadecatrienoic acid. Phosphatidylcholine + H2O <=> 1-Acyl-sn-glycero-3-phosphocholine + (9Z,12Z,15Z)-Octadecatrienoic acid (R07859, EC 3.1.1.4). Catalysed by secretory phospholipase A2: pla2g1b (108921904), proca1 (108922380), pla2g12a (108924566), pla2g12b (108925861), 108926741, pla2g10 (108929587), 108932832, pla2g3 (108933172), 108940438, 114910260; phospholipase B1, membrane-associated: 108929197, plb1 (108940711); cytosolic phospholipase A2: 108927995, 108927996, pla2g4aa (108935146), 108937528, pla2g4f.1 (108942720), 114909784, 114909785, 114909787, 114910935, 114910936, 114910937; calcium-independent phospholipase A2: pla2g6 (108938845); HRAS-like suppressor 3: plaat1l (108921629).
Phosphatidylcholine => (9Z,12Z,15Z)-Octadecatrienoic acid. Phosphatidylcholine + H2O <=> 2-Acyl-sn-glycero-3-phosphocholine + (9Z,12Z,15Z)-Octadecatrienoic acid (R07860, EC 3.1.1.32). Catalysed by HRAS-like suppressor 3: plaat1l.
